Organism: Medicago truncatula
Source: MtruncatulaCyc table of 20230103 (computationally predicted pathway/genome database)

Reaction steps:
1. formononetin + NADPH + dioxygen <=> calycosin + NADP+ + H2O (EC 1.14.13.52)
   enzyme: formononetin,NADPH:oxygen oxidoreductase (2-hydroxylating), encoded by CYP81E9
   enzyme: formononetin 3'-hydroxylase, encoded by MtrunA17_Chr2g0296661
2. calycosin + NADPH + dioxygen <=> pseudobaptigenin + NADP+ + 2 H2O (EC 1.14.19.63)
   no enzyme is linked to this step in the database
3. H+ + pseudobaptigenin + NADPH + dioxygen => 2'-hydroxypseudobaptigenin + NADP+ + H2O (EC 1.14.13.53)
   enzyme: isoflavone 2'-hydroxylase, encoded by CYP81E7
4. 2'-hydroxypseudobaptigenin + NADPH <=> (-)-sophorol + NADP+ (EC 1.3.1.45)
   no enzyme is linked to this step in the database
5. (3R,4R)-3-(6-hydroxy-1,3-benzodioxol-5-yl)-3,4-dihydro-2H-chromene-4,7-diol => (-)-maackiain + H2O (EC 4.2.1.139)
   no enzyme is linked to this step in the database
6. (-)-sophorol + NADPH => (-)-maackiain + NADP+ + H2O (EC 1.1.1.246)
   enzyme: (-)-sophorol reductase, encoded by MtrunA17_Chr7g0245701
   enzyme: EC 1.1.1.246, encoded by MtrunA17_Chr7g0245741, MtrunA17_Chr7g0245731, MtrunA17_Chr7g0245711, MtrunA17_Chr7g0245691, MtrunA17_Chr7g0245671, MtrunA17_Chr7g0245641, MtrunA17_Chr7g0245631, MtrunA17_Chr4g0010991
7. formononetin + NADPH + H+ + dioxygen => 2-hydroxyformononetin + NADP+ + H2O (EC 1.14.13.53)
   enzyme: isoflavone 2'-hydroxylase, encoded by CYP81E7, MtrunA17_Chr4g0052861
8. 2-hydroxyformononetin + NADPH + H+ => (3R)-vestitone + NADP+ (EC 1.3.1.45)
   enzyme: isoflavone reductase, encoded by MtrunA17_Chr4g0035121, MtrunA17_Chr5g0404481, MtrunA17_Chr5g0404511
9. (3R)-vestitone + NADPH + H+ => (3R,4R)-7,2'-dihydroxy-4'-methoxyisoflavanol + NADP+ (EC 1.1.1.348)
   enzyme: pterocarpan synthase, encoded by MtrunA17_Chr7g0245741, MtrunA17_Chr7g0245731, MtrunA17_Chr7g0245711, MtrunA17_Chr7g0245691, MtrunA17_Chr7g0245671, MtrunA17_Chr7g0245641, MtrunA17_Chr7g0245631, MtrunA17_Chr4g0010991
10. (3R,4R)-7,2'-dihydroxy-4'-methoxyisoflavanol => (-)-medicarpin + H2O (EC 4.2.1.139)
   no enzyme is linked to this step in the database

Genes (16): CYP81E9, MtrunA17_Chr2g0296661, CYP81E7, MtrunA17_Chr7g0245701, MtrunA17_Chr7g0245741, MtrunA17_Chr7g0245731, MtrunA17_Chr7g0245711, MtrunA17_Chr7g0245691, MtrunA17_Chr7g0245671, MtrunA17_Chr7g0245641, MtrunA17_Chr7g0245631, MtrunA17_Chr4g0010991, MtrunA17_Chr4g0052861, MtrunA17_Chr4g0035121, MtrunA17_Chr5g0404481, MtrunA17_Chr5g0404511

Pathway name: superpathway of formononetin derivative biosynthesis

Identifier: PWY-5717
Sub-pathways: (-)-maackiain biosynthesis; (-)-medicarpin biosynthesis
Expected taxonomic range: Fabaceae
References: PMID 7805842, 7866024, 11730862, 6639051
